MapMan bin: Multi-process regulation > Programmed Cell Death (PCD) system > CPR5-CKI signalling pathway > cyclin-dependent kinase inhibitor (SIM)
Species: Eucalyptus grandis
Database: MapMan bin assignment (PLAZA 5.0)
Identifier: 27.2.9.2
Parent bin: Multi-process regulation > Programmed Cell Death (PCD) system > CPR5-CKI signalling pathway

Genes assigned to this bin (2):
- Eucgr.B03916
- LOC104421750 (uncharacterized LOC104421750)
